Chlorophyll biosynthesis in Rhodophyticola porphyridii

Class: Porphyrin-containing compound metabolism. Proteins placed by automatic annotation (unreviewed entries).

Member: magnesium-protoporphyrin IX monomethyl ester (oxidative) cyclase (EC 1.14.13.81). Genes: acsF (D9R08_08280, A0A3L9Y6R0)
  Mg-protoporphyrin IX 13-monomethyl ester + 3 NADPH + 3 O2 + 2 H(+) = 3,8-divinyl protochlorophyllide a + 3 NADP(+) + 5 H2O [RHEA:33235]
